Regulon: 474091 targets
Species: Arabidopsis lyrata
Database: PlantRegMap
Method: promoter motif matches that lie in conserved elements or pass the FunTFBS conservation filter

Targets with a functional binding site (FunTFBS) (20):
314261, 328078, 332107, 341028, 343130, 358465, 471516, 475861, 477952, 478843, 489585, 893202, 894591, 895873, 904360, 939587, 946367, 949437, 950353, 950897

Targets with a motif in a conserved element (140):
915101, 903629, 492220, 939227, 477537, 936680, 486566, 345050, 916607, 324031, 947216, 482794, 480589, 935582, 944434, 927805, 312395, 908919, 935152, 321384, 336188, 494372, 920409, 942697, 938123,
325121, 947485, 476563, 927795, 928402, 328832, 476805, 470644, 945608, 496882, 932479, 488306, 494427, 921948, 924173, 495581, 915106, 913771, 951508, 906729, 910338, 490793, 926473, 914712, 936938,
912263, 906228, 484602, 470494, 472977, 480666, 476172, 475764, 479345, 473272, 947638, 483246, 932150, 951424, 927665, 943625, 940645, 925780, 491604, 939532, 945261, 930639, 904276, 899328, 936010,
487814, 326855, 350377, 483559, 471987, 330664, 926410, 477467, 344287, 915863, 490773, 329490, 481703, 919368, 927517, 484443, 473160, 486567, 485384, 328475, 951304, 898848, 930789, 932004, 486087,
936134, 496172, 926409, 903623, 949441, 922249, 495560, 928473, 321975, 491627, 340237, 356475, 912687, 936587, 933561, 479592, 927712, 354330, 490969, 930790, 487117, 482857, 936451, 900422, 950763,
470432, 914626, 488258, 934124, 476437, 952436, 490031, 915105, 947135, 327886, 477543, 938599, 928168, 483184, 478002
